Buchnera aphidicola (Hyperomyzus lactucae) Hla
==============================================

Carbohydrate-active enzymes of this genome, by CAZy family (locus or protein name [GenBank protein]).
Taxonomy ID: 1241860
Lineage: cellular organisms; Bacteria; Pseudomonadati; Pseudomonadota; Gammaproteobacteria; Enterobacterales; Erwiniaceae; Buchnera; Buchnera aphidicola
Glycoside Hydrolases (GH) in 2 proteins; GlycosylTransferases (GT) in 2 proteins; Carbohydrate-Binding Modules (CBM) in 1 proteins

GH23
  D9V68_01345 [QCI20987.1]
GH102
  D9V68_02335 [QCI21170.1]
GT28
  D9V68_01095 (MurG) [QCI20946.1]
GT119
  D9V68_01100 (FtsW) [QCI20947.1]
CBM50
  D9V68_02130 [QCI21132.1]